Nutrient uptake > nitrogen assimilation > glutamate deamination > glutamate dehydrogenase
Solanum tuberosum, MapMan bin assignment (PLAZA 5.0)

Identifier: 25.1.5.1
Parent bin: Nutrient uptake > nitrogen assimilation > glutamate deamination

Genes assigned to this bin (5):
- LOC102590630 (NADP-specific glutamate dehydrogenase)
- LOC102585678 (glutamate dehydrogenase)
- LOC102589055 (glutamate dehydrogenase A-like)
- LOC102599312 (glutamate dehydrogenase A)
- LOC102586580 (glutamate dehydrogenase A-like)
